Organism: Actinidia chinensis
Source: PlantRegMap
Method: promoter scan with the factor's binding motif, no further support

Genes with the motif in their promoter (263):
Achn099781 Achn239581 Achn094191 Achn382451 Achn214021 Achn364281 Achn045811 Achn309941 Achn309721 Achn305421 Achn319531 Achn239651 Achn040791 Achn044751 Achn117541 Achn182371 Achn108901 Achn132281 Achn223931 Achn385931 Achn112141 Achn224471 Achn146311 Achn110711 Achn031691
Achn258411 Achn115841 Achn118061 Achn140941 Achn359691 Achn137281 Achn004251 Achn089531 Achn302701 Achn356431 Achn111631 Achn145921 Achn218231 Achn212291 Achn169941 Achn310931 Achn047471 Achn213021 Achn209331 Achn277011 Achn020821 Achn318351 Achn048341 Achn048331 Achn207961
Achn282241 Achn203041 Achn089381 Achn371331 Achn362241 Achn082791 Achn381171 Achn252771 Achn302001 Achn128151 Achn002861 Achn176801 Achn008821 Achn012461 Achn137351 Achn094771 Achn013861 Achn352871 Achn083511 Achn302491 Achn176251 Achn183551 Achn358341 Achn157551 Achn035351
Achn257671 Achn253101 Achn019171 Achn131371 Achn352401 Achn164731 Achn206071 Achn187761 Achn013871 Achn368581 Achn247791 Achn079351 Achn282711 Achn246641 Achn189621 Achn058731 Achn149071 Achn316991 Achn307661 Achn299941 Achn078351 Achn018521 Achn204101 Achn312031 Achn309981
Achn043201 Achn045521 Achn341341 Achn334861 Achn055231 Achn173211 Achn295601 Achn049101 Achn335361 Achn152621 Achn129971 Achn205731 Achn005151 Achn093701 Achn359321 Achn213071 Achn292461 Achn285511 Achn240701 Achn354701 Achn248631 Achn147311 Achn381071 Achn026961 Achn375601
Achn244641 Achn329731 Achn148021 Achn356901 Achn084961 Achn274831 Achn340291 Achn265541 Achn003001 Achn188281 Achn083401 Achn107701 Achn016451 Achn100691 Achn293141 Achn201901 Achn119411 Achn242641 Achn299991 Achn385441 Achn120491 Achn007291 Achn264581 Achn335651 Achn357081
Achn303631 Achn385711 Achn281461 Achn092241 Achn207971 Achn011651 Achn337991 Achn082281 Achn164341 Achn303981 Achn309751 Achn211901 Achn037821 Achn255371 Achn235941 Achn247341 Achn074011 Achn379081 Achn284611 Achn325511 Achn172271 Achn029121 Achn024731 Achn049131 Achn313301
Achn314851 Achn255651 Achn271871 Achn253851 Achn360001 Achn077571 Achn001551 Achn193451 Achn098381 Achn223151 Achn086921 Achn268591 Achn110171 Achn341321 Achn227711 Achn154911 Achn005411 Achn350801 Achn329361 Achn053101 Achn092501 Achn378701 Achn021651 Achn014871 Achn106431
Achn077701 Achn078871 Achn382491 Achn208381 Achn168241 Achn090081 Achn060561 Achn029321 Achn090761 Achn112221 Achn040661 Achn170511 Achn062701 Achn190681 Achn109561 Achn030441 Achn194751 Achn196251 Achn075721 Achn238461 Achn258761 Achn171381 Achn382701 Achn281961 Achn211911
Achn355151 Achn220511 Achn021241 Achn182981 Achn293051 Achn148771 Achn032031 Achn155951 Achn057161 Achn003791 Achn096891 Achn061341 Achn297521 Achn142741 Achn350381 Achn323281 Achn252951 Achn183361 Achn282061 Achn370611 Achn284331 Achn338971 Achn114581 Achn000271 Achn058191
Achn343031 Achn213371 Achn019741 Achn075961 Achn021251 Achn377421 Achn318221 Achn158011 Achn116591 Achn091641 Achn141801 Achn110161 Achn362941

Regulon: Achn195011 targets
